Phagosome - Corylus avellana (European hazelnut)
KEGG pathway cave04145
Organism: Corylus avellana (European hazelnut) (Eukaryotes > Plants > Eudicots > Birch family)
Genes are placed on KEGG's reference pathway by orthology. The organism may not use every step.
Class: Cellular Processes > Transport and catabolism

[Interactions and regulation (reference wiring, genes placed by orthology)]
* ARA6 group (ARA6, RHA1, 132166577 [RAB5A], 132180820 [RAB5A]) binds VPS34.

[Genes]
* SYP81 (132191654): syntaxin-81 [K08492]
* 132187750: 25.3 kDa vesicle transport protein SEC22-1 [K08517]
* 132188469: 25.3 kDa vesicle transport protein SEC22-1-like [K08517]
* 132183436: 25.3 kDa vesicle transport protein SEC22-1 [K08517]
* ARA6 (132188612): ras-related protein RABF1 [K07887]
* 132166577: ras-related protein RHN1-like [K07887]
* 132180820: LOW QUALITY PROTEIN: ras-related protein RHN1-like [K07887]
* RHA1 (132171607): ras-related protein RABF2a [K07887]
* VPS34 (132177669): phosphatidylinositol 3-kinase, root isoform [K00914; EC 2.7.1.137]
* 132186441: V-type proton ATPase catalytic subunit [K02145; EC 7.1.2.2]
* VAB1 (132189774): V-type proton ATPase subunit
* VAB2 (132180653): V-type proton ATPase subunit B2 [K02147]
* DET3 (132180310): V-type proton ATPase subunit [K02148]
